L-kynurenine degradation in Pseudomonas fildesensis

Class: Amino-acid degradation. Proteins placed by automatic annotation (unreviewed entries).

Sub-pathway: L-alanine and anthranilate from L-kynurenine
Step 1 of 1: kynureninase (EC 3.7.1.3). Genes: kynU (ACR52_08460, A0A0J8G6P5)
  L-kynurenine + H2O = anthranilate + L-alanine + H(+) [RHEA:16813]
  3-hydroxy-L-kynurenine + H2O = 3-hydroxyanthranilate + L-alanine + H(+) [RHEA:25143]
